GDP-alpha-D-mannose biosynthesis in Colletotrichum higginsianum IMI 349063

Class: Nucleotide-sugar biosynthesis. Proteins placed by automatic annotation (unreviewed entries).

Sub-pathway: alpha-D-mannose 1-phosphate from D-fructose 6-phosphate
Step 1 of 2: mannose-6-phosphate isomerase (EC 5.3.1.8). Genes: CH63R_08558 (H1V4Z2), CH63R_05023 (A0A1B7YL05)
  D-mannose 6-phosphate = D-fructose 6-phosphate [RHEA:12356]
Step 2 of 2: phosphomannomutase (EC 5.4.2.8). Genes: CH63R_00772 (H1VGM8)
  alpha-D-mannose 1-phosphate = D-mannose 6-phosphate [RHEA:11140]

Sub-pathway: GDP-alpha-D-mannose from alpha-D-mannose 1-phosphate (GTP route)
Step 1 of 1: mannose-1-phosphate guanylyltransferase (EC 2.7.7.13). Genes: CH63R_08197 (H1VYV3)
  alpha-D-mannose 1-phosphate + GTP + H(+) = GDP-alpha-D-mannose + diphosphate [RHEA:15229]
